Organism: Brevibacterium mcbrellneri ATCC 49030. Proteins placed by automatic annotation (unreviewed entries).

Member: pyridoxal 5'-phosphate synthase (glutamine hydrolyzing) (EC 4.3.3.6). Genes: pdxS (HMPREF0183_1779, D4YPB9)
  aldehydo-D-ribose 5-phosphate + D-glyceraldehyde 3-phosphate + L-glutamine = pyridoxal 5'-phosphate + L-glutamate + phosphate + 3 H2O + H(+) [RHEA:31507]

Pathway: pyridoxal 5'-phosphate biosynthesis (cofactor biosynthesis) in Brevibacterium mcbrellneri ATCC 49030.
